AGORA2 Variovorax paradoxus 110B: genome-scale metabolic model of Variovorax paradoxus 110B (version 2.01)
AGORA2 reconstructs the metabolism of human-associated microbes: drafts from KBase/ModelSEED refined with the DEMETER pipeline (Heinken et al. 2023, PMID 36658342).

The model has 1615 reactions, 1389 metabolites and 1105 genes. Metabolites by compartment: cytosol 1103, extracellular space 143, periplasm 143.

Subsystems (reactions, genes):
- Transport, periplasmatic: 301, 0
- Glycerophospholipid metabolism: 182, 46
- Fatty acid synthesis: 157, 106
- Exchange/demand reaction: 153, 111
- Nucleotide interconversion: 51, 46
- Valine, leucine, and isoleucine metabolism: 37, 66
- Cell wall biosynthesis: 32, 22
- Lipopolysaccharide biosynthesis: 30, 13
- Arginine and proline metabolism: 29, 52
- Pentose phosphate pathway: 29, 33
- Glycolysis/gluconeogenesis: 28, 46
- Reactions with no subsystem: 27, 21
- Folate metabolism: 22, 19
- Ubiquinone and other terpenoid-quinone biosynthesis: 21, 4
- Citric acid cycle: 21, 28
- Glycine, serine, alanine, and threonine metabolism: 21, 39
- Glyoxylate and dicarboxylate metabolism: 20, 40
- NAD metabolism: 20, 19
- Phenylalanine metabolism: 19, 30
- Vitamin B12 metabolism: 19, 13
- Methionine and cysteine metabolism: 18, 21
- Peptide metabolism: 18, 5
- Histidine metabolism: 18, 31
- Terpenoid backbone biosynthesis: 18, 11
- Pyruvate metabolism: 17, 33
- Vitamin B2 metabolism: 13, 15
- Pyrimidine catabolism: 13, 13
- Tryptophan metabolism: 12, 21
- Purine synthesis: 12, 13
- Tyrosine metabolism: 11, 29
- Propanoate metabolism: 11, 40
- Lysine metabolism: 11, 8
- Fructose and mannose metabolism: 11, 12
- CoA synthesis: 10, 17
- Alanine and aspartate metabolism: 10, 31
- Glutamate metabolism: 10, 12
- Butanoate metabolism: 9, 37
- Vitamin B6 metabolism: 9, 10
- Fatty acid oxidation: 9, 21
- Thiamine metabolism: 9, 12
- Pyrimidine synthesis: 9, 20
- Starch and sucrose metabolism: 9, 9
- Heme synthesis: 9, 9
- Glutathione metabolism: 8, 14
- Urea cycle: 8, 12
- Pentose and glucuronate interconversions: 7, 6
- Ascorbate and aldarate metabolism: 7, 8
- Purine catabolism: 7, 17
- Sulfur metabolism: 7, 15
- Galactose metabolism: 7, 10
- Benzoate degradation: 6, 13
- Aminosugar metabolism: 6, 14
- Beta-alanine metabolism: 5, 13
- Biotin metabolism: 5, 11
- Unassigned: 5, 5
- Drug metabolism: 4, 4
- Nitrogen metabolism: 4, 2
- Cholesterol metabolism: 4, 3
- Naphthalene degradation: 3, 2
- Inositol phosphate metabolism: 3, 1
- ROS detoxification: 3, 10
- Polycyclic aromatic hydrocarbon degradation: 2, 2
- Aminobenzoate degradation: 2, 4
- Nucleotide sugar metabolism: 2, 4
- tRNA Charging: 2, 2
- Tetrahydrobiopterin metabolism: 2, 2
- Nucleotide salvage pathway: 2, 3
- Others: 2, 3
- Carbon fixation pathways in prokaryotes: 1, 25
- Transport, extracellular: 1, 0
- Miscellaneous: 1, 2
- Biosynthesis of siderophore group nonribosomal peptides: 1, 5
- Aminophosphonate metabolism: 1, 1
- Oxidative phosphorylation: 1, 1
- Selenoamino acid metabolism: 1, 1